Organism: Zostera marina
Source: MapMan bin assignment (PLAZA 5.0)

Auxiliary factor (1):
Zosma03g30420

MCM8-9 auxiliary complex (3):
Zosma03g31710, Zosma03g31750, Zosma06g04260

CDC45-recruitment factor (1):
Zosma05g31160

Replicated checkpoint protein (1):
Zosma01g33170

GINS fork maintenance complex (4):
Zosma02g04350 Zosma05g12030 Zosma01g25320 Zosma06g21940

MapMan bin: Cell cycle organisation > DNA replication > initiation
Identifier: 13.2.2
Parent bin: Cell cycle organisation > DNA replication
Child terms with annotated genes: Cell cycle organisation > DNA replication > initiation > auxiliary factor (CDC45) (1); Cell cycle organisation > DNA replication > initiation > MCM8-9 auxiliary complex (3); Cell cycle organisation > DNA replication > initiation > CDC45-recruitment factor (MCM10) (1); Cell cycle organisation > DNA replication > initiation > replicated DNA checkpoint protein (TopBP1) (1); Cell cycle organisation > DNA replication > initiation > GINS DNA replication fork maintenance complex (4)
